AKAP6
Organism: Homo sapiens
Evidence: text mining, prediction, high-throughput screens or automatic expansion of pathway diagrams; not curated as such by hand
Identifier: Q13023
Protein name: A-kinase anchor protein 6

Text-mined or predicted regulation:
AR (Androgen receptor) regulates transcription of AKAP6 [HTRIdb, ReMap, DoRothEA confidence D; PMID 20610535]
Transcription factors without a cited paper, each regulates transcription of AKAP6: AHR, ARNT, CDX2, CEBPB, ELF3, FOSL1, FOSL2, FOXA2, FOXM1, FOXO1, GTF2B, HIF1A, HOXB13, JUN, JUND, KLF4, LHX2, MAFB, MAFF, MAFG, MAFK, MYOD1, NCOA1, NCOA3, NFIC, NME2, NR3C1, NR5A2, ONECUT1, OTX2, PAX8, PDX1, POU4F2, RUNX2, SIX2, SOX10, SOX11, STAT3, TCF12, TEAD4, TP63, TP73, TWIST1, XBP1, ZNF217, ZNF750, ZNF92 [ReMap, DoRothEA confidence D]; CEBPA, ESR1, FOS, GATA2, GATA3, MITF, TFAP2C, TP53 [PAZAR, ReMap, DoRothEA confidence B]; CTCF, EGR1, HNF4A, PRDM14, STAT1, TAL1 [PAZAR, DoRothEA confidence D]; MEF2A, PBX3, PGR [ARACNe-GTEx, ReMap, DoRothEA confidence C]; SOX2 [JASPAR, PAZAR, ReMap, DoRothEA confidence B]